A KEGG organism pathway
Organism: Candidatus Vallotiella hemipterorum (Prokaryotes > Bacteria > Betaproteobacteria > Vallotiella)
Projected from a reference pathway through KEGG orthologs, so not all of it need apply to this organism.

## Reactions
- L-Alanine <=> D-Alanine (R00401, EC 5.1.1.1). Catalysed by alanine racemase: alr (MYVALT_H_00130).
- D-Alanine => D-Alanyl-D-alanine. ATP + 2 D-Alanine <=> ADP + Orthophosphate + D-Alanyl-D-alanine (R01150, EC 6.3.2.4). Catalysed by D-alanine-D-alanine ligase: ddl (MYVALT_F_00100).
- D-Glutamate => UDP-N-acetylmuramoyl-L-alanyl-D-glutamate. ATP + UDP-N-acetylmuramoyl-L-alanine + D-Glutamate <=> ADP + Orthophosphate + UDP-N-acetylmuramoyl-L-alanyl-D-glutamate (R02783, EC 6.3.2.9). Catalysed by UDP-N-acetylmuramoylalanine--D-glutamate ligase: murD (MYVALT_F_00060).
- L-Glutamate <=> D-Glutamate (R00260, EC 5.1.1.3). Catalysed by glutamate racemase: murI (MYVALT_F_02660).
- LL-2,6-Diaminoheptanedioate <=> meso-2,6-Diaminoheptanedioate (R02735, EC 5.1.1.7). Catalysed by diaminopimelate epimerase: dapF (MYVALT_G_00610).
- meso-2,6-Diaminoheptanedioate => L-Lysine. meso-2,6-Diaminoheptanedioate <=> L-Lysine + CO2 (R00451, EC 4.1.1.20). Catalysed by diaminopimelate decarboxylase: lysA (MYVALT_E_00320).

## Compounds on the reference map, across all species
Pyruvate; L-Glutamate; 2-Oxoglutarate; Oxaloacetate; Glycine; L-Alanine; L-Lysine; L-Aspartate; L-Arginine; L-Glutamine; L-Serine; L-Methionine; L-Ornithine; L-Phenylalanine; Acetaldehyde; L-Cysteine; D-Alanine; Putrescine; L-Histidine; L-Proline; Phenylpyruvate; L-Threonine; D-Glutamate; D-Aspartate; 5-Aminopentanoate; 2,5-Dioxopentanoate; D-Ornithine; N-Acetyl-L-glutamate; LL-2,6-Diaminoheptanedioate; meso-2,6-Diaminoheptanedioate; UDP-N-acetylmuramoyl-L-alanyl-D-glutamate; D-Lysine; D-Serine; D-Proline; D-Arginine; D-Cysteine; D-Glutamine; D-Threonine; D-Methionine; D-Alanyl-D-alanine; 5-Amino-2-oxopentanoic acid; Hydroxyproline; 4-Methylthio-2-oxobutanoic acid; Bacitracin; Cadaverine; D-Lombricine; 5-Oxo-D-proline; D-Phenylalanine; N-Phospho-D-lombricine; 6-Amino-2-oxohexanoate; 2-Amino-4-oxopentanoic acid; cis-4-Hydroxy-D-proline; 1-Pyrroline-2-carboxylate; 5-Guanidino-2-oxopentanoate; 5-D-Glutamyl-D-glutamyl-peptide; (2R,4S)-2,4-Diaminopentanoate; O-D-Alanyl-poly(ribitol phosphate); 1-Pyrroline-4-hydroxy-2-carboxylate; D-Alanyl-alanyl-poly(glycerolphosphate); (2R,5S)-2,5-Diaminohexanoate; N-Acetyl-D-phenylalanine; 2-Amino-5-oxohexanoate; Linatine; 2-Oxo-4-hydroxy-5-aminovalerate; Pyrrole-2-carboxylate; D-Histidine; Staphylopine; (2S)-2-Amino-4-{[(1R)-1-carboxy-2-(1H-imidazol-4-yl)ethyl]amino}butanoate; N-Acetyl-D-glutamate; N-[(3S)-3-Amino-3-carboxypropyl]-L-histidine; Pseudopaline

Name of this pathway: D-Amino acid metabolism - Candidatus Vallotiella hemipterorum
KEGG pathway vtr00470
Class: Metabolism > Metabolism of other amino acids

## Related pathways
- Glycolysis / Gluconeogenesis; Citrate cycle (TCA cycle); Alanine, aspartate and glutamate metabolism; Glycine, serine and threonine metabolism; Cysteine and methionine metabolism; Lysine biosynthesis; Lysine degradation; Arginine and proline metabolism; Histidine metabolism; Phenylalanine metabolism; Peptidoglycan biosynthesis; Pyruvate metabolism
